TRNA-queuosine biosynthesis in Singulisphaera acidiphila DSM 18658

Class: tRNA modification. Proteins placed by automatic annotation (unreviewed entries).

Member: preQ1 synthase (EC 1.7.1.13). Genes: queF (Sinac_6582, L0DN30)
  7-aminomethyl-7-carbaguanine + 2 NADP(+) = 7-cyano-7-carbaguanine + 2 NADPH + 3 H(+) [RHEA:13409]
Member: tRNA-guanosine(34) preQ1 transglycosylase (EC 2.4.2.29). Genes: tgt (Sinac_5631, L0DK50)
  7-aminomethyl-7-carbaguanine + guanosine(34) in tRNA = 7-aminomethyl-7-carbaguanosine(34) in tRNA + guanine [RHEA:24104]
Member: S-adenosylmethionine:tRNA ribosyltransferase-isomerase (EC 2.4.99.17). Genes: queA (Sinac_3182, L0DF28)
  7-aminomethyl-7-carbaguanosine(34) in tRNA + S-adenosyl-L-methionine = epoxyqueuosine(34) in tRNA + adenine + L-methionine + 2 H(+) [RHEA:32155]
